One subsystem of EMBL GEMs Arthrobacter alpinus ERGS4 06, a genome-scale metabolic model of Arthrobacter alpinus ERGS4 06: 4 reactions and 3 genes.
The model file names no subsystems; reactions are grouped by the subsystem or pathway that their identifiers have in BiGG, VMH, KEGG or MetaCyc, so a group may be only a fragment of its pathway.

1. FRD5, EC 1.3.99.1
   Fumarate + Menaquinol 6 -> Succinate + Menaquinone 6  (cytosol)

2. Pyruvate carboxylase, EC 6.4.1.1
   ATP + Bicarbonate + Pyruvate -> ADP + H+ + Oxaloacetate + Phosphate  (cytosol)
   Genes: WP_082634311.1

3. Pyruvate dehydrogenase (dihydrolipoamide dehydrogenase) reversible, EC 1.8.1.4
   Nicotinamide adenine dinucleotide + Dihydrolipoamide -> H+ + Nicotinamide adenine dinucleotide - reduced + Lipoamide  (cytosol)
   Genes: WP_062293897.1 and WP_082633980.1

4. Oxoglutarate dehydrogenase (lipoamide), EC 1.2.4.2
   2-Oxoglutarate + H+ + Lipoamide <-> CO2 + S Succinyldihydrolipoamide  (cytosol)

Subsystem: TCA cycle